CDP-diacylglycerol biosynthesis in Phenylobacterium kunshanense

Class: Phospholipid metabolism. Proteins placed by automatic annotation (unreviewed entries).

Sub-pathway: CDP-diacylglycerol from sn-glycerol 3-phosphate
Step 3 of 3: phosphatidate cytidylyltransferase (EC 2.7.7.41). Genes: DJ019_02770 (A0A328BPD0)
  a 1,2-diacyl-sn-glycero-3-phosphate + CTP + H(+) = a CDP-1,2-diacyl-sn-glycerol + diphosphate [RHEA:16229]
